Glycogen biosynthesis in Penicillium ucsense

Class: Glycan biosynthesis. Proteins placed by automatic annotation (unreviewed entries).

Member: glycogen(starch) synthase (EC 2.4.1.11). Genes: PECM_006593 (A0A8J8W1R6)
  [(1->4)-alpha-D-glucosyl](n) + UDP-alpha-D-glucose = [(1->4)-alpha-D-glucosyl](n+1) + UDP + H(+) [RHEA:18549]
Other members. Genes: PECM_004194 (A0A8J8W3Q2), PECM_002589 (A0A8J8W7K2)
